Ribosome 50S subunit in Pragia fontium 24613

Genome GCF_001026985.1 (Gammaproteobacteria); 33 of 33 orthologous groups present.

- RplA, Ribosomal protein L1 (COG0081): QQ39_RS15965 (WP_047782098.1, 234 aa)
- RplB, Ribosomal protein L2 (COG0090): QQ39_RS01630 (WP_047779693.1, 274 aa)
- RplC, Ribosomal protein L3 (COG0087): QQ39_RS01615 (WP_047779690.1, 209 aa)
- RplD, Ribosomal protein L4 (COG0088): QQ39_RS01620 (WP_047779691.1, 201 aa)
- RplE, Ribosomal protein L5 (COG0094): QQ39_RS01675 (WP_047779699.1, 179 aa)
- RplF, Ribosomal protein L6P/L9E (COG0097): QQ39_RS01690 (WP_047779702.1, 177 aa)
- RplI, Ribosomal protein L9 (COG0359): QQ39_RS02215 (WP_047779783.1, 150 aa)
- RplJ, Ribosomal protein L10 (COG0244): QQ39_RS15960 (WP_047782097.1, 165 aa)
- RplK, Ribosomal protein L11 (COG0080): QQ39_RS15970 (WP_047782099.1, 142 aa)
- RplL, Ribosomal protein L7/L12 (COG0222): QQ39_RS15955 (WP_047782096.1, 122 aa)
- RplM, Ribosomal protein L13 (COG0102): QQ39_RS15280 (WP_047781981.1, 142 aa)
- RplN, Ribosomal protein L14 (COG0093): QQ39_RS01665 (WP_020322771.1, 123 aa)
- RplO, Ribosomal protein L15 (COG0200): QQ39_RS01710 (WP_047779705.1, 144 aa)
- RplP, Ribosomal protein L16/L10AE (COG0197): QQ39_RS01650 (WP_047779696.1, 136 aa)
- RplQ, Ribosomal protein L17 (COG0203): QQ39_RS01745 (WP_027275684.1, 129 aa)
- RplR, Ribosomal protein L18 (COG0256): QQ39_RS01695 (WP_047779703.1, 117 aa)
- RplS, Ribosomal protein L19 (COG0335): QQ39_RS12855 (WP_047781582.1, 118 aa)
- RplT, Ribosomal protein L20 (COG0292): QQ39_RS08315 (WP_027273088.1, 118 aa)
- RplU, Ribosomal protein L21 (COG0261): QQ39_RS02335 (WP_047779805.1, 103 aa)
- RplV, Ribosomal protein L22 (COG0091): QQ39_RS01640 (WP_047779694.1, 110 aa)
- RplW, Ribosomal protein L23 (COG0089): QQ39_RS01625 (WP_047779692.1, 100 aa)
- RplX, Ribosomal protein L24 (COG0198): QQ39_RS01670 (WP_029095684.1, 104 aa)
- RplY, Ribosomal protein L25 (general stress protein Ctc) (COG1825): QQ39_RS11890 (WP_047781429.1, 94 aa)
- RpmA, Ribosomal protein L27 (COG0211): QQ39_RS02340 (WP_047779806.1, 85 aa)
- RpmB, Ribosomal protein L28 (COG0227): QQ39_RS17090 (WP_029093262.1, 78 aa)
- RpmC, Ribosomal protein L29 (COG0255): QQ39_RS01655 (WP_047779697.1, 63 aa)
- RpmD, Ribosomal protein L30/L7E (COG1841): QQ39_RS01705 (WP_029095691.1, 59 aa)
- RpmE, Ribosomal protein L31 (COG0254): QQ39_RS16770 (WP_047782228.1, 71 aa)
- RpmF, Ribosomal protein L32 (COG0333): QQ39_RS09020 (WP_029095369.1, 56 aa)
- RpmG, Ribosomal protein L33 (COG0267): QQ39_RS17085 (WP_029093261.1, 55 aa)
- RpmH, Ribosomal protein L34 (COG0230): QQ39_RS00430 (WP_047779474.1, 46 aa)
- RpmI, Ribosomal protein L35 (COG0291): QQ39_RS08310 (WP_029095034.1, 65 aa)
- RpmJ, Ribosomal protein L36 (COG0257): QQ39_RS01720 (WP_029095694.1, 37 aa), QQ39_RS17180 (WP_047782296.1, 47 aa)
